Hydrogen sulfide biosynthesis in Hufsiella ginkgonis

Class: Sulfur metabolism. Proteins placed by automatic annotation (unreviewed entries).

Sub-pathway: sulfite from sulfate
Step 2 of 3: adenylyl-sulfate kinase (EC 2.7.1.25). Genes: cysC (GS398_17210, A0A7K1Y1G2)
  adenosine 5'-phosphosulfate + ATP = 3'-phosphoadenylyl sulfate + ADP + H(+) [RHEA:24152]
